Organism: Bradyrhizobium erythrophlei. Proteins placed by automatic annotation (unreviewed entries).

Sub-pathway: L-threonine from L-aspartate
Step 1 of 5: aspartate kinase (EC 2.7.2.4). Genes: SAMN05444170_3100 (A0A1M7TZ08)
  L-aspartate + ATP = 4-phospho-L-aspartate + ADP [RHEA:23776]
Step 2 of 5: aspartate-semialdehyde dehydrogenase (EC 1.2.1.11). Genes: asd (SAMN05444170_2646, A0A1M7TTI8), asd (SAMN05444170_6637, A0A1M7UTN7)
  L-aspartate 4-semialdehyde + phosphate + NADP(+) = 4-phospho-L-aspartate + NADPH + H(+) [RHEA:24284]
Step 4 of 5: homoserine kinase (EC 2.7.1.39). Genes: thrB (SAMN05444170_1898, A0A1M7TJQ2)
  L-homoserine + ATP = O-phospho-L-homoserine + ADP + H(+) [RHEA:13985]
Step 5 of 5: threonine synthase (EC 4.2.3.1). Genes: SAMN05444170_2101 (A0A1M7TLZ4)
  O-phospho-L-homoserine + H2O = L-threonine + phosphate [RHEA:10840]

Not placed at a step:
Other members. Genes: SAMN05444170_7083 (A0A1M7UWB2)

Pathway: L-threonine biosynthesis (amino-acid biosynthesis) in Bradyrhizobium erythrophlei.
